Organism: Flagellimonas lutaonensis. Proteins placed by automatic annotation (unreviewed entries).

Sub-pathway: AMP from ADP
Step 1 of 1: adenylate kinase (EC 2.7.4.3). Genes: adk (VC82_801, A0A0D5YRF4)
  AMP + ATP = 2 ADP [RHEA:12973]

Sub-pathway: AMP from adenine
Step 1 of 1: adenine phosphoribosyltransferase (EC 2.4.2.7). Genes: apt (VC82_531, A0A0D5YQP0)
  AMP + diphosphate = 5-phospho-alpha-D-ribose 1-diphosphate + adenine [RHEA:16609]

Pathway: AMP biosynthesis via salvage pathway (purine metabolism) in Flagellimonas lutaonensis.
